phosphatidylglycerol biosynthesis II (non-plastidic)

Organism: Ricinus communis
Source: CastorbeanCyc enzyme list, placed on PMN pathways by enzyme name (computationally predicted pathway/genome database)

Steps:
[CDP-diacylglycerol biosynthesis I]
1. glycerone phosphate + NAD(P)H + H+ => sn-glycerol 3-phosphate + NAD(P)+ (EC 1.1.1.94; GLYC3PDEHYDROGBIOSYN-RXN)
   no enzyme is linked to this step in the database
2. an acyl-CoA + sn-glycerol 3-phosphate => a 2-lysophosphatidate + coenzyme A (EC 2.3.1.15; RXN-1381)
   enzyme: acyl-CoA:sn-glycerol-3-phosphate 1-O-acyltransferase, encoded by 45919.T000001, 29908.T000018, 28350.T000007, 29969.T000007, 30068.T000150, 30076.T000182, 30122.T000017, 29736.T000066, 29822.T000116, 27568.T000015
3. an acyl-CoA + a 2-lysophosphatidate => a phosphatidate + coenzyme A (EC 2.3.1.51; RXN-1623)
   enzyme: acyl-CoA:1-acyl-sn-glycerol-3-phosphate 2-O-acyltransferase, encoded by 27810.T000017, 29666.T000006, 29687.T000013, 30169.T000209, 30169.T000210, 30170.T000402, 30170.T000550, 30830.T000001, 29851.T000090
4. CTP + a phosphatidate + H+ => a CDP-diacylglycerol + diphosphate (EC 2.7.7.41; CDPDIGLYSYN-RXN)
   enzyme: CTP:phosphatidate cytidyltransferase, encoded by 29994.T000014, 29640.T000010, 30174.T000223, 29842.T000005, 34670.T000002
5. a CDP-diacylglycerol + sn-glycerol 3-phosphate => CMP + a phosphatidylglycerophosphate + H+ (EC 2.7.8.5; PHOSPHAGLYPSYN-RXN)
   enzyme: phosphatidylglycerophosphate synthase, encoded by 29758.T000010
6. a phosphatidylglycerophosphate + H2O => a phosphatidylglycerol + phosphate (EC 3.1.3.27; PGPPHOSPHA-RXN)
   enzyme: phosphatidylglycerophosphatase, encoded by 29993.T000023

Genes (26): 45919.T000001, 29908.T000018, 28350.T000007, 29969.T000007, 30068.T000150, 30076.T000182, 30122.T000017, 29736.T000066, 29822.T000116, 27568.T000015, 27810.T000017, 29666.T000006, 29687.T000013, 30169.T000209, 30169.T000210, 30170.T000402, 30170.T000550, 30830.T000001, 29851.T000090, 29994.T000014, 29640.T000010, 30174.T000223, 29842.T000005, 34670.T000002, 29758.T000010, 29993.T000023

Identifier: PWY4FS-8
Pathway class: Phosphatidylglycerol Biosynthesis
Sub-pathways: CDP-diacylglycerol biosynthesis I
Evidence in the reference record: computational

Summary (from the reference record of this pathway):
The biosynthesis of phosphatidylglycerol occurs at three subcellular locations, chloroplast, mitochondrion and ER. The chloroplastidic pathway (phosphatidylglycerol biosynthesis I (plastidic)) utilizes acyl-ACP as the acyl-donor [PMID 16774646], whereas the non-chloroplastidic pathway (depicted here) uses acyl-CoA as the acyl-donor.
